Organism: Smittium megazygosporum. Proteins placed by automatic annotation (unreviewed entries).

Sub-pathway: D-glyceraldehyde 3-phosphate and glycerone phosphate from D-glucose
Step 1 of 4: hexokinase (EC 2.7.1.1). Genes: BB560_003740 (A0A2T9ZB66)
  a D-hexose + ATP = a D-hexose 6-phosphate + ADP + H(+) [RHEA:22740]
  D-fructose + ATP = D-fructose 6-phosphate + ADP + H(+) [RHEA:16125]
Step 2 of 4: glucose-6-phosphate isomerase (EC 5.3.1.9). Genes: pgi (BB560_006791, A0A2T9Y1K6), pgi (BB560_005674, A0A2T9Z1D8)
  alpha-D-glucose 6-phosphate = beta-D-fructose 6-phosphate [RHEA:11816]
Step 3 of 4: 6-phosphofructokinase (EC 2.7.1.11). Genes: BB560_002599 (A0A2T9ZEG4)
  beta-D-fructose 6-phosphate + ATP = beta-D-fructose 1,6-bisphosphate + ADP + H(+) [RHEA:16109]
Step 4 of 4: fructose-bisphosphate aldolase (EC 4.1.2.13). Genes: BB560_002460 (A0A2T9ZET1)
  beta-D-fructose 1,6-bisphosphate = D-glyceraldehyde 3-phosphate + dihydroxyacetone phosphate [RHEA:14729]

Sub-pathway: D-glyceraldehyde 3-phosphate from glycerone phosphate
Step 1 of 1: triose-phosphate isomerase (EC 5.3.1.1). Genes: BB560_004390 (A0A2T9Z9D0)
  D-glyceraldehyde 3-phosphate = dihydroxyacetone phosphate [RHEA:18585]

Sub-pathway: pyruvate from D-glyceraldehyde 3-phosphate
Step 1 of 5: glyceraldehyde-3-phosphate dehydrogenase (phosphorylating) (EC 1.2.1.12); glyceraldehyde-3-phosphate dehydrogenase (NAD(P)(+)) (phosphorylating) (EC 1.2.1.59). Genes: BB560_004523 (A0A2T9Z8Z6)
  D-glyceraldehyde 3-phosphate + phosphate + NAD(+) = (2R)-3-phospho-glyceroyl phosphate + NADH + H(+) [RHEA:10300]
Step 3 of 5: phosphoglycerate mutase (2,3-diphosphoglycerate-dependent) (EC 5.4.2.11); phosphoglycerate mutase (2,3-diphosphoglycerate-independent) (EC 5.4.2.12). Genes: BB560_002071 (A0A2T9Y5W8)
  (2R)-2-phosphoglycerate = (2R)-3-phosphoglycerate [RHEA:15901]
Step 4 of 5: phosphopyruvate hydratase (EC 4.2.1.11). Genes: BB560_002684 (A0A2T9ZE73)
  (2R)-2-phosphoglycerate = phosphoenolpyruvate + H2O [RHEA:10164]
Step 5 of 5: pyruvate kinase (EC 2.7.1.40). Genes: BB560_005375 (A0A2T9Z6Q3)
  pyruvate + ATP = phosphoenolpyruvate + ADP + H(+) [RHEA:18157]

Not placed at a step:
Other members. Genes: BB560_003160 (A0A2T9ZCR6)

Pathway: glycolysis (carbohydrate degradation) in Smittium megazygosporum.
